Hbp1
Organism: Mus musculus (translated from human by orthology)
Identifier: Q8R316
Protein name: HMG box-containing protein 1

Regulation collected from pathway and interaction resources:
1. Phosphorylation at Ser380 by Pim1 [PhosphoSite, SIGNOR; PMID 28348080]
2. Phosphorylation at Ser404 by Mapk11 [BEL-Large-Corpus, KEA, PhosphoNetworks, SIGNOR, phosphoELM; PMID 14612426]; Mapk14 [PhosphoSite, SIGNOR; PMID 14612426]